5-phospho-alpha-D-ribose 1-diphosphate biosynthesis in Caballeronia arationis

Class: Metabolic intermediate biosynthesis. Proteins placed by automatic annotation (unreviewed entries).

Sub-pathway: 5-phospho-alpha-D-ribose 1-diphosphate from D-ribose 5-phosphate (route I)
Step 1 of 1: ribose-phosphate diphosphokinase (EC 2.7.6.1). Genes: prs (SAMN05446927_6121, A0A7Z7IBF2)
  D-ribose 5-phosphate + ATP = 5-phospho-alpha-D-ribose 1-diphosphate + AMP + H(+) [RHEA:15609]

Sub-pathway: 5-phospho-alpha-D-ribose 1-diphosphate from D-ribose 5-phosphate (route II)
Step 3 of 3: ribose 1,5-bisphosphate phosphokinase (EC 2.7.4.23). Genes: phnN (SAMN05446927_7096, A0A7Z7N638)
  alpha-D-ribose 1,5-bisphosphate + ATP = 5-phospho-alpha-D-ribose 1-diphosphate + ADP [RHEA:20109]
